Receptor: TECTB
Organism: Callithrix jacchus

Ligands in cell-cell communication lists:
1. CEACAM16: listed by ConnectomeDB2025; inferred from the human pair; PMID 25080593